# Protein biosynthesis > ribosome biogenesis > rRNA biosynthesis > post-transcriptional rRNA modification > methylation > rRNA adenosine dimethylase (DIM1A)

Organism: Olea europaea
Source: MapMan bin assignment (PLAZA 5.0)

Genes assigned to this bin (2):
- Oeu037028.1
- Oeu039501.1

Identifier: 17.1.1.2.1.1
Parent bin: Protein biosynthesis > ribosome biogenesis > rRNA biosynthesis > post-transcriptional rRNA modification > methylation
